# Predicted complex B4GALNT4-INS-INSL5
Organism: Homo sapiens
Complex Portal accession: CPX-13718

Components:
- INS (Insulin, UniProt P01308)
- B4GALNT4 (N-acetyl-beta-glucosaminyl-glycoprotein 4-beta-N-acetylgalactosaminyltransferase 1, UniProt Q76KP1)
- INSL5 (Insulin-like peptide INSL5, UniProt Q9Y5Q6)

hu.MAP: huMAP3_11185.1
Evidence: machine learning method evidence used in automatic assertion (ECO:0008004)